Pentose phosphate pathway in Brachionus calyciflorus

Class: Carbohydrate degradation. Proteins placed by automatic annotation (unreviewed entries).

Sub-pathway: D-ribose 5-phosphate from D-ribulose 5-phosphate (non-oxidative stage)
Step 1 of 1: ribose-5-phosphate isomerase (EC 5.3.1.6). Genes: OXX778_LOCUS620 (A0A813LX45)
  aldehydo-D-ribose 5-phosphate = D-ribulose 5-phosphate [RHEA:14657]

Sub-pathway: D-glyceraldehyde 3-phosphate and beta-D-fructose 6-phosphate from D-ribose 5-phosphate and D-xylulose 5-phosphate (non-oxidative stage)
Step 2 of 3: transaldolase (EC 2.2.1.2). Genes: OXX778_LOCUS2301 (A0A813MQZ2)
  D-sedoheptulose 7-phosphate + D-glyceraldehyde 3-phosphate = D-erythrose 4-phosphate + beta-D-fructose 6-phosphate [RHEA:17053]

Sub-pathway: D-ribulose 5-phosphate from D-glucose 6-phosphate (oxidative stage)
Step 1 of 3: glucose-6-phosphate dehydrogenase (NADP(+)) (EC 1.1.1.49); glucose-6-phosphate dehydrogenase [NAD(P)(+)] (EC 1.1.1.363). Genes: OXX778_LOCUS3507 (A0A813NSV6), OXX778_LOCUS16355 (A0A814GQW3)
  D-glucose 6-phosphate + NADP(+) = 6-phospho-D-glucono-1,5-lactone + NADPH + H(+) [RHEA:15841]
Step 2 of 3: 6-phosphogluconolactonase (EC 3.1.1.31). Genes: OXX778_LOCUS3106 (A0A813N917)
  6-phospho-D-glucono-1,5-lactone + H2O = 6-phospho-D-gluconate + H(+) [RHEA:12556]
Step 3 of 3: phosphogluconate dehydrogenase (NADP(+)-dependent, decarboxylating) (EC 1.1.1.44). Genes: OXX778_LOCUS6408 (A0A813SQP8)
  6-phospho-D-gluconate + NADP(+) = D-ribulose 5-phosphate + CO2 + NADPH [RHEA:10116]
